Organism: [Torrubiella] hemipterigena. Proteins placed by automatic annotation (unreviewed entries).

Other members. Genes: VHEMI01121 (A0A0A1T3W6)

Pathway: ergosterol biosynthesis (steroid metabolism) in [Torrubiella] hemipterigena.
